EMBL GEMs Marinobacter antarcticus CGMCC 1 10835: 4 hydroxyphenylacetate catabolism
Organism: Marinobacter antarcticus CGMCC 1 10835
7 reactions and 7 genes.
The model file names no subsystems; reactions are grouped by the subsystem or pathway that their identifiers have in BiGG, VMH, KEGG or MetaCyc, so a group may be only a fragment of its pathway.

1. 4 hydroxyphenylacetate 3 monooxygenase FADH2 (4HOXPACMOF), EC 1.14.14.9
   Flavin adenine dinucleotide reduced + O2 + 4-Hydroxyphenylacetate → Flavin adenine dinucleotide oxidized + H2O + 3-4-Dihydroxyphenylacetate  (cytosol)

2. 3 4 dihydroxyphenylacetate 2 3 dioxygenase (DHPDO), EC 1.13.11.15
   O2 + 3-4-Dihydroxyphenylacetate → H+ + 2-Hydroxy-5-carboxymethylmuconate-Semialdehyde  (cytosol)
   Genes: WP_072795004.1

3. 4 carboxy 2 hydroxymuconate 6 semialdehyde dehydrogenase (CMCMSAD), EC 1.2.1.60
   H2O + Nicotinamide adenine dinucleotide + 2-Hydroxy-5-carboxymethylmuconate-Semialdehyde → 2 H+ + Nicotinamide adenine dinucleotide - reduced + 5-Carboxymethyl-2-hydroxymuconate  (cytosol)
   Genes: WP_072795000.1

4. 5 carboxymethyl 2 hydroxymuconate delta isomerase (CMHMI), EC 5.3.3.10
   5-Carboxymethyl-2-hydroxymuconate → 5-Carboxy-2-oxohept-3-enedioate  (cytosol)
   Genes: WP_072794995.1

5. 5 carboxy 2 oxohept 3 enedioate decarboxylation (OPTCCL)
   H+ + 5-Carboxy-2-oxohept-3-enedioate → CO2 + 2-Hydroxyhepta-2-4-dienedioate  (cytosol)
   Genes: WP_072794998.1 or WP_072794999.1

6. 2hh24dd hydratase (2HH24DDH)
   H2O + 2-Hydroxyhepta-2-4-dienedioate → 4-Hydroxy-2-ketopimelate  (cytosol)
   Genes: WP_072794996.1

7. 4h2kpi Lyase (4H2KPILY), EC 4.1.2.52
   4-Hydroxy-2-ketopimelate → Pyruvate + Succinic semialdehyde  (cytosol)
   Genes: WP_072794997.1

Genes: WP_072794996.1, WP_072794997.1, WP_072795000.1, WP_072794995.1, WP_072795004.1, WP_072794998.1, WP_072794999.1